Purine nucleoside salvage in Pisolithus tinctorius Marx 270

Class: Purine metabolism. Proteins placed by automatic annotation (unreviewed entries).

Other members. Genes: M404DRAFT_995069 (A0A0C3JQJ1)
